Pyridoxal 5'-phosphate salvage in Larkinella punicea

Class: Cofactor metabolism. Proteins placed by automatic annotation (unreviewed entries).

Sub-pathway: pyridoxal 5'-phosphate from pyridoxine 5'-phosphate
Step 1 of 1: pyridoxal 5'-phosphate synthase (EC 1.4.3.5). Genes: pdxH (DUE52_05290, A0A368JXQ7)
  pyridoxine 5'-phosphate + O2 = pyridoxal 5'-phosphate + H2O2 [RHEA:15149]
  pyridoxamine 5'-phosphate + O2 + H2O = pyridoxal 5'-phosphate + H2O2 + NH4(+) [RHEA:15817]
